Cytoskeleton organisation > actin and tubulin folding
Lupinus albus, MapMan bin assignment (PLAZA 5.0)

Identifier: 20.3
Parent bin: Cytoskeleton organisation
Child terms with annotated genes: Cytoskeleton organisation > actin and tubulin folding > CCT chaperonin folding complex (19); Cytoskeleton organisation > actin and tubulin folding > Prefoldin co-chaperone complex (8); Cytoskeleton organisation > actin and tubulin folding > post-CCT Tubulin folding pathway (6)

Cytoskeleton organisation > actin and tubulin folding > CCT chaperonin folding complex (19):
Lalb_Chr21g0316131 Lalb_Chr03g0043101 Lalb_Chr22g0354271 Lalb_Chr02g0158271 Lalb_Chr01g0021371 Lalb_Chr24g0398691 Lalb_Chr21g0316151 Lalb_Chr14g0370831 Lalb_Chr03g0039791 Lalb_Chr13g0295521 Lalb_Chr06g0174641 Lalb_Chr12g0204691 Lalb_Chr02g0158261 Lalb_Chr19g0127401 Lalb_Chr24g0397981 Lalb_Chr19g0124741 Lalb_Chr10g0105841 Lalb_Chr04g0249751 Lalb_Chr14g0369961

Cytoskeleton organisation > actin and tubulin folding > Prefoldin co-chaperone complex (8):
Lalb_Chr05g0222161, Lalb_Chr12g0200831, Lalb_Chr06g0168091, Lalb_Chr19g0132471, Lalb_Chr06g0163921, Lalb_Chr21g0311011, Lalb_Chr01g0007741, Lalb_Chr13g0298551

Cytoskeleton organisation > actin and tubulin folding > post-CCT Tubulin folding pathway (6):
Lalb_Chr02g0146291 Lalb_Chr02g0156521 Lalb_Chr06g0163471 Lalb_Chr09g0333501 Lalb_Chr10g0107261 Lalb_Chr15g0088631
